MapMan bin: Coenzyme metabolism > chlorophyll metabolism > chlorophyll biosynthesis > magnesium-chelatase complex > accessory component GUN4
Species: Populus trichocarpa
Database: MapMan bin assignment (PLAZA 5.0)
Identifier: 7.13.1.1.4
Parent bin: Coenzyme metabolism > chlorophyll metabolism > chlorophyll biosynthesis > magnesium-chelatase complex

Genes assigned to this bin (2):
- LOC18108770 (tetrapyrrole-binding protein, chloroplastic)
- LOC7469591 (tetrapyrrole-binding protein, chloroplastic)
